Pantothenate/CoA biosynthesis in Cobetia marina JCM 21022

Genome GCF_001720485.1 (Gammaproteobacteria); 9 of 13 orthologous groups present.

- PanB, Ketopantoate hydroxymethyltransferase (COG0413; EC 2.1.2.11): BFX80_RS16745 (WP_077379469.1, 263 aa)
- PanE, Ketopantoate reductase (COG1893; EC 1.1.1.169): BFX80_RS13705 (WP_084209199.1, 364 aa)
- PanD, Aspartate 1-decarboxylase (COG0853; EC 4.1.1.11): BFX80_RS16755 (WP_077379473.1, 126 aa)
- GadA, Aspartate 1-decarboxylase (COG0076; EC 4.1.1.11): BFX80_RS15195 (WP_084209337.1, 562 aa)
- PanC, Pantothenate synthetase (pantoate--beta-alanine ligase, AMP-forming) (COG0414; EC 6.3.2.1): BFX80_RS16750 (WP_084209481.1, 284 aa)
- CoaA, Pantothenate kinase (COG1072; EC 2.7.1.33): BFX80_RS11840 (WP_077372665.1, 222 aa)
- CoaBC, Phosphopantothenoylcysteine synthetase (COG0452; EC 4.1.1.36;EC 6.3.2.5): BFX80_RS01480 (WP_084209576.1, 443 aa)
- CoaD, Phosphopantetheine adenylyltransferase (COG0669; EC 2.7.7.3): BFX80_RS02060 (WP_077378212.1, 169 aa)
- CoaE, Dephospho-CoA kinase (COG0237; EC 2.7.1.24): BFX80_RS13775 (WP_084209206.1, 215 aa)
Not found in this genome: aPPS (COG1701), PanK (COG5146), PoK (COG1829), CAB4 (COG1019)
